UMP biosynthesis via salvage pathway in Ephemeroptericola cinctiostellae

Class: Pyrimidine metabolism. Proteins placed by automatic annotation (unreviewed entries).

Sub-pathway: UMP from uracil
Step 1 of 1: uracil phosphoribosyltransferase (EC 2.4.2.9). Genes: upp (DTO96_101760, A0A345DCD2)
  UMP + diphosphate = 5-phospho-alpha-D-ribose 1-diphosphate + uracil [RHEA:13017]

Sub-pathway: UMP from uridine
Step 1 of 1: uridine/cytidine kinase (EC 2.7.1.48). Genes: udk_1 (DTO96_100730, A0A345D9H5)
  cytidine + ATP = CMP + ADP + H(+) [RHEA:24674]
  uridine + ATP = UMP + ADP + H(+) [RHEA:16825]
